Clusters of the STRING functional association network
Organism: Monodelphis domestica

Mixed, incl. CPI-17 superfamily, and Histamine receptors: PPP1R14D, LOC103093750, ZNF774, LOC100022688, SPATA24, FEV, ZSCAN2, EHF, LOC100618848, HRH4, SMIM33, C5H4orf45, ENSMODP00000047823, ENSMODP00000048734, LOC100015635, FAM13B, MINAR1, PPP1R14C
Mixed, incl. Protein FAM13, and Histamine receptor activity: ZNF774, LOC100022688, SPATA24, FEV, ZSCAN2, EHF, HRH4, SMIM33, ENSMODP00000048734, FAM13B
C2 calcium-dependent domain-containing protein 4C/4D, and ETS family: ZNF774, LOC100022688, FEV, ZSCAN2, EHF
Mixed, incl. CPI-17 superfamily, and Major intrinsically disordered Notch2-binding receptor 1-like: PPP1R14D, LOC100618848, C5H4orf45, ENSMODP00000047823, MINAR1, PPP1R14C
Histone H3-K14 acetylation: DR1, KAT14, YEATS2, MBIP, ZZZ3
Mixed, incl. HELP motif, and FAM150 family: LTK, EML1, ALKAL2, ALK, ERGIC1, EML4
Positive regulation of DNA methylation-dependent heterochromatin assembly, and ARF7 effector protein C-terminus: ATF7IP2, TMBIM4, ARL14EP, SETDB2, RAD54L2, FAM208A, PSIP1, ZMYM4, ATF7IP, SETDB1, POGZ, NUBPL, ARL14EPL, PPHLN1, ENSMODP00000043140
ATF-interacting protein binding domain, and Histone-lysine N-methyltransferase SETDB1/2-like, methyl-CpG binding domains: ATF7IP2, ARL14EP, SETDB2, ATF7IP, SETDB1, ARL14EPL
Mixed, incl. G alpha (z) signalling events, and Prostaglandin E receptor activity: LOC100014635, MTNR1B, DRD4, GNB5, GNAI3, LOC103105351, ADRA2C, LPAR1, MTNR1A, GNG10, S1PR5, SCN1A, HTR7, GNB1, GNG3, ADRA2B, RGS17, GNG8, RGS20, GNAZ, S1PR3, PTGER2, ADCY3, ADCY9, GNG13, GNAI1, GNB3, S1PR4, PTGER4, GNB4, GNAL, S1PR1, RGS3, CHRM2, PTGER3, GNG7, GNG4, GNAI2, HTR1A, ENSMODP00000046981, GNGT2, PREX1, PTGER1, GNG5, GPR50, GNB2, ENSMODP00000059741, GNAS
Mixed, incl. ADP signalling through P2Y purinoceptor 12, and Prostaglandin E receptor activity: LOC100014635, MTNR1B, DRD4, GNB5, GNAI3, LOC103105351, LPAR1, MTNR1A, GNG10, S1PR5, SCN1A, HTR7, GNB1, GNG3, GNG8, S1PR3, PTGER2, ADCY3, ADCY9, GNG13, GNAI1, GNB3, S1PR4, PTGER4, GNB4, GNAL, S1PR1, RGS3, CHRM2, PTGER3, GNG7, GNG4, GNAI2, HTR1A, GNGT2, PREX1, PTGER1, GNG5, GPR50, GNB2, ENSMODP00000059741, GNAS
Mixed, incl. G beta:gamma signalling through BTK, and Prostaglandin E receptor activity: LOC100014635, MTNR1B, DRD4, GNB5, LOC103105351, MTNR1A, GNG10, SCN1A, HTR7, GNB1, GNG3, GNG8, PTGER2, ADCY3, ADCY9, GNG13, GNB3, PTGER4, GNB4, GNAL, CHRM2, PTGER3, GNG7, GNG4, GNGT2, PREX1, PTGER1, GNG5, GPR50, GNB2, ENSMODP00000059741, GNAS
G beta:gamma signalling through BTK, and Melatonin receptor family: LOC100014635, MTNR1B, DRD4, GNB5, MTNR1A, GNG10, SCN1A, HTR7, GNB1, GNG3, GNG8, ADCY3, ADCY9, GNG13, GNB3, GNB4, GNAL, CHRM2, GNG7, GNG4, GNGT2, PREX1, GNG5, GPR50, GNB2, ENSMODP00000059741
G beta:gamma signalling through BTK, and G-protein alpha subunit, group S: LOC100014635, DRD4, GNB5, HTR7, GNB1, GNG3, ADCY3, ADCY9, GNG13, GNB3, GNB4, GNAL, CHRM2, GNG7, GNG4, GNGT2, ENSMODP00000059741
G beta:gamma signalling through BTK, and G-protein alpha subunit, group S: LOC100014635, GNB5, HTR7, GNB1, GNG3, ADCY3, ADCY9, GNG13, GNB4, GNAL, GNG7, ENSMODP00000059741
Mixed, incl. G-protein alpha subunit, group S, and Olfactory learning: GNB1, ADCY3, ADCY9, GNG13, GNAL, ENSMODP00000059741
G beta:gamma signalling through BTK, and Serotonin receptors: LOC100014635, GNB5, HTR7, GNG3, GNB4, GNG7
Mixed, incl. AAA domain, and HIV integrase-binding domain superfamily: TMBIM4, RAD54L2, PSIP1, ZMYM4, POGZ, NUBPL
Norepinephrine binding, and G beta:gamma signalling through BTK: DRD4, GNB3, CHRM2, GNG4, GNGT2
Melatonin receptor family, and Guanine nucleotide-binding protein, beta subunit: MTNR1B, MTNR1A, GNG8, GPR50, GNB2
G-protein alpha subunit, group I, and Lysophosphatidic acid receptor: GNAI3, LPAR1, S1PR3, GNAI1, RGS3, GNAI2
Mixed, incl. GGL domain, and G protein-coupled serotonin receptor binding: ADRA2B, RGS17, RGS20, GNAZ, ENSMODP00000046981
Mixed, incl. Acetylcholine regulates insulin secretion, and alpha1-adrenergic receptor activity: PLCB2, GRM5, PLCB1, ADRA1B, CHRM1, GNA14, GNAQ, ADRA1D, ADRA1A, GPRC6A, CASR, GNA15, CHRM5, CHRM3, PLCB4, PLCB3, LOC100010184
Acetylcholine regulates insulin secretion, and alpha1-adrenergic receptor activity: PLCB2, PLCB1, ADRA1B, GNA14, GNAQ, ADRA1D, ADRA1A, GPRC6A, CASR, GNA15, PLCB4, PLCB3
Acetylcholine regulates insulin secretion: PLCB2, PLCB1, GNA14, GNAQ, GNA15, PLCB4
Muscarinic acetylcholine receptors, and GPCR, family 3, metabotropic glutamate receptor 5: GRM5, CHRM1, CHRM5, CHRM3, LOC100010184
Lysophosphatidic acid receptor activity, and Behavioral response to pain: LPAR3, LPAR2, LPAR6, LPAR5, LOC103103209
Gq/11-coupled serotonin receptor activity, and Regulation of thalamus size: LOC100028162, HTR2C, SLC6A4, HTR2B, HTR2A, HTR1B
Mixed, incl. The phototransduction cascade, and Opsins: F6YBS6_MONDO, CNGA3, RCVRN, GNAT2, NR2E3, PDE6G, GPR161, KCNV2, GRK1, GRK6, PDE6B, NCALD, RHO, OPN3, GUCY2D, ROM1, GRK5, GRK4, SLC24A1, PDE6A, OPN4, GNAT1, GUCA1A, OPN1SW, F7EIJ8_MONDO, PDE6H, GUCA1C, CNGA4, PRPH2, NPFFR2, GRK7, F6TQF2_MONDO, F6YVY8_MONDO, GPR135, F7CJB9_MONDO, NRL, CNGB3, CNGA1, RRH, CNGA2, OPN1LW, ARRB1, NPFFR1, RGS9, SLC24A2, CRX, OPN5, PDE6C, ENSMODP00000056651, ENSMODP00000056666, NXNL1, ENSMODP00000058393, ENSMODP00000059591
The phototransduction cascade, and Cyclic nucleotide-gated channel, C-terminal leucine zipper domain: CNGA3, RCVRN, GNAT2, NR2E3, PDE6G, KCNV2, GRK1, PDE6B, NCALD, RHO, GUCY2D, ROM1, SLC24A1, PDE6A, GNAT1, GUCA1A, F7EIJ8_MONDO, PDE6H, GUCA1C, CNGA4, PRPH2, GRK7, F7CJB9_MONDO, NRL, CNGB3, CNGA1, CNGA2, RGS9, SLC24A2, CRX, PDE6C, NXNL1
Phototransduction, and Intracellular cyclic nucleotide activated cation channel complex: CNGA3, RCVRN, GNAT2, NR2E3, PDE6G, GRK1, PDE6B, NCALD, RHO, GUCY2D, ROM1, PDE6A, GNAT1, GUCA1A, F7EIJ8_MONDO, GUCA1C, CNGA4, PRPH2, GRK7, F7CJB9_MONDO, NRL, CNGB3, CNGA1, CNGA2, RGS9, CRX
Phototransduction, and Intracellular cyclic nucleotide activated cation channel complex: CNGA3, GNAT2, PDE6G, PDE6B, NCALD, GUCY2D, PDE6A, GNAT1, GUCA1A, F7EIJ8_MONDO, GUCA1C, CNGA4, F7CJB9_MONDO, CNGB3, CNGA1, CNGA2, RGS9
Intracellular cyclic nucleotide activated cation channel complex, and Activation of the phototransduction cascade: CNGA3, GNAT2, PDE6G, PDE6B, PDE6A, GNAT1, F7EIJ8_MONDO, CNGA4, CNGB3, CNGA1, CNGA2, RGS9
Activation of the phototransduction cascade: GNAT2, PDE6G, PDE6B, PDE6A, GNAT1
Intracellular cyclic nucleotide activated cation channel complex: CNGA3, F7EIJ8_MONDO, CNGA4, CNGB3, CNGA1, CNGA2
Calcium sensitive guanylate cyclase activator activity, and cGMP biosynthesis: NCALD, GUCY2D, GUCA1A, GUCA1C, F7CJB9_MONDO
Rhodopsin kinase activity, and Peripherin/rom-1: RCVRN, GRK1, RHO, ROM1, PRPH2, GRK7
Mixed, incl. Thioredoxin-like, and Retinal cGMP phosphodiesterase, gamma subunit: KCNV2, PDE6H, SLC24A2, PDE6C, NXNL1
Opsins, and G protein-coupled receptor internalization: F6YBS6_MONDO, GPR161, GRK6, OPN3, GRK5, GRK4, OPN4, OPN1SW, NPFFR2, F6TQF2_MONDO, F6YVY8_MONDO, GPR135, RRH, OPN1LW, ARRB1, NPFFR1, OPN5, ENSMODP00000056651, ENSMODP00000056666, ENSMODP00000058393, ENSMODP00000059591
G protein-coupled receptor internalization, and Neuropeptide FF receptor family: GPR161, GRK6, GRK5, NPFFR2, F6TQF2_MONDO, F6YVY8_MONDO, GPR135, NPFFR1, ENSMODP00000056651, ENSMODP00000056666, ENSMODP00000058393
GPCR kinase, and Arrestin: GPR161, GRK6, GRK5, F6YVY8_MONDO, ENSMODP00000058393
